# Amino sugar and nucleotide sugar metabolism - Candidatus Mycoplasma mahonii
KEGG pathway mmah00520
Organism: Candidatus Mycoplasma mahonii (Prokaryotes > Bacteria > Mycoplasmatota > Mycoplasma)
Projected from a reference pathway through KEGG orthologs, so not all of it need apply to this organism.
Only part of this genome's gene assignments is listed here.
Class: Metabolism > Glycan biosynthesis and metabolism

UDP-Glc biosynthesis, Glc => UDP-Glc (module M00549, complete in this genome):
1. alpha-D-Glucose => alpha-D-Glucose 6-phosphate. ATP + alpha-D-Glucose <=> ADP + alpha-D-Glucose 6-phosphate (R01786, EC 2.7.1.2). Catalysed by glucokinase: O3I44_00520.
2. alpha-D-Glucose 6-phosphate <=> D-Glucose 1-phosphate. D-Glucose 1-phosphate <=> alpha-D-Glucose 6-phosphate (R00959, EC 5.4.2.2). Catalysed by phosphoglucomutase: O3I44_00775.
3. D-Glucose 1-phosphate <=> UDP-glucose. Reaction R00289.

Further reactions:
  UDP-glucose <=> UDP-alpha-D-galactose (R00291, EC 5.1.3.2). Catalysed by UDP-glucose 4-epimerase: galE (O3I44_00780).
  D-Glucosamine 6-phosphate => D-Fructose 6-phosphate. D-Glucosamine 6-phosphate + H2O <=> D-Fructose 6-phosphate + Ammonia (R00765, EC 3.5.99.6). Catalysed by glucosamine-6-phosphate deaminase: nagB (O3I44_00545).
  N-Acetyl-D-glucosamine 6-phosphate => D-Glucosamine 6-phosphate. N-Acetyl-D-glucosamine 6-phosphate + H2O <=> D-Glucosamine 6-phosphate + Acetate (R02059, EC 3.5.1.25). Catalysed by N-acetylglucosamine-6-phosphate deacetylase: nagA (O3I44_00540).

Modules complete in this genome:
  UDP-Glc biosynthesis, Glc => UDP-Glc (M00549)
